Organism: Streptomyces sedi. Proteins placed by automatic annotation (unreviewed entries).

Sub-pathway: IMP from hypoxanthine
Step 1 of 1: hypoxanthine phosphoribosyltransferase (EC 2.4.2.8). Genes: hpt (FH715_19465, A0A5C4UWY1)
  IMP + diphosphate = hypoxanthine + 5-phospho-alpha-D-ribose 1-diphosphate [RHEA:17973]
  GMP + diphosphate = guanine + 5-phospho-alpha-D-ribose 1-diphosphate [RHEA:25424]

Pathway: IMP biosynthesis via salvage pathway (purine metabolism) in Streptomyces sedi.
